AGORA2 Lactobacillus buchneri CD034: Pentose and glucuronate interconversions
Organism: Lactobacillus buchneri CD034
20 reactions and 39 genes.
Reactions are grouped by the subsystem they have in other AGORA2 strains.

1. D-Arabinonate hydro-lyase
   D-Arabinonate <-> 2-Dehydro-3-deoxy-D-xylonate + Water  (cytoplasm)
   Genes: WP_014939550.1 or WP_014939221.1

2. L-arabinitol:NADP oxidoreductase, EC 1.1.1.21
   L-arabinitol + Nicotinamide adenine dinucleotide phosphate <-> L-arabinose + proton + Nicotinamide adenine dinucleotide phosphate - reduced  (cytoplasm)
   Genes: LBUCD034_RS10640 or LBUCD034_RS02665 or LBUCD034_RS02075 or LBUCD034_RS10890 or LBUCD034_RS02225

3. L-arabinose isomerase, EC 5.3.1.4
   L-arabinose <-> L-Ribulose  (cytoplasm)
   Genes: WP_014940649.1 or LBUCD034_RS10650

4. 2-deoxy-D-gluconate 3-dehydrogenase
   2-Deoxy-D-gluconate + Nicotinamide adenine dinucleotide <-> 3-Dehydro-2-deoxy-D-gluconate + proton + Nicotinamide adenine dinucleotide - reduced  (cytoplasm)
   Genes: LBUCD034_RS10485 or LBUCD034_RS00290 or WP_014940620.1 or WP_014939076.1

5. D ribose aldose ketose isomerase
   D-ribose <-> D-ribulose  (cytoplasm)
   Genes: LBUCD034_RS11205

6. GDP-L-galactose phosphorylase
   hydrogenphosphate + GDP-L-galactose <-> D-galactopyranose 1-phosphate + GDP + proton  (cytoplasm)
   Genes: WP_044502645.1

7. D-Galactono-1,4-lactone hydroxyacylhydrolase
   gamma-D-Galactonolactone + Water <-> D-Galactonate + proton  (cytoplasm)
   Genes: WP_014940235.1

8. ATP:D-galacturonate 1-phosphotransferase
   ATP + D-Galacturonate <-> ADP + D-Galacturonate 1-phosphate  (cytoplasm)
   Genes: WP_014940026.1

9. glucuronate isomerase (D-glucuronate), EC 5.3.1.12
   D-glucuronate <-> D-Fructuronate  (cytoplasm)
   Genes: WP_014940656.1 or LBUCD034_RS10690 or WP_014939636.1

10. Mannonate oxidoreductase, EC 1.1.1.57
   D-Mannonate + Nicotinamide adenine dinucleotide <-> D-Fructuronate + proton + Nicotinamide adenine dinucleotide - reduced  (cytoplasm)
   Genes: LBUCD034_RS10695

11. glucuronate isomerase (D-galacturonate), EC 5.3.1.12
   D-Galacturonate <-> D-Tagaturonate  (cytoplasm)
   Genes: LBUCD034_RS10690 or WP_014940656.1 or WP_014939636.1

12. D-mannonate hydrolyase, EC 4.2.1.8
   D-Mannonate -> 2-Dehydro-3-deoxy-D-gluconate + Water  (cytoplasm)
   Genes: LBUCD034_RS03200 or WP_044502727.1

13. 2-dehydro-3-deoxygluconokinase, EC 2.7.1.178, 2.7.1.45
   2-Dehydro-3-deoxy-D-gluconate + ATP -> 2-Dehydro-3-deoxy-D-gluconate 6-phosphate + ADP + proton  (cytoplasm)
   Genes: LBUCD034_RS03205 or LBUCD034_RS00375 or LBUCD034_RS02685 or LBUCD034_RS10345

14. 2-deoxy-D-gluconate 3-dehydrogenase
   2-Dehydro-3-deoxy-D-gluconate + Nicotinamide adenine dinucleotide <-> 2,5-Diketo-3-deoxy-D-gluconate + proton + Nicotinamide adenine dinucleotide - reduced  (cytoplasm)
   Genes: LBUCD034_RS00290 or LBUCD034_RS10485 or WP_014939076.1 or WP_014940620.1

15. L-ribulose-5-phosphate 3-epimerase
   L-Ribulose 5-phosphate <-> L-Xylulose 5-phosphate  (cytoplasm)
   Genes: 1071400.3.1219_38.peg

16. L-ribulose-phosphate 4-epimerase, EC 5.1.3.4
   L-Ribulose 5-phosphate <-> D-xylulose 5-phosphate(2-)  (cytoplasm)
   Genes: LBUCD034_RS02270 or KE627_RS08065 [WP_013727266.1]

17. Rhamnulose-1-phosphate aldolase (xylulose-1-phosphate), EC 4.1.2.19
   L-Xylulose 1-phosphate -> Dihydroxyacetone phosphate + glycolaldehyde  (cytoplasm)
   Genes: LBUCD034_RS10030 or LBUCD034_RS10820

18. UDP galactose:undecaprenyl-phosphate galactose phosphotransferase
   Undecaprenyl phosphate + UDP-D-galactose(2-) <-> alpha-D-Galactosyl-diphosphoundecaprenol + UMP  (cytoplasm)
   Genes: LBUCD034_RS12100

19. UDP-glucose 4,6-hydro-lyase (UDP-4-dehydro-6-deoxy-D-glucose-forming)
   UDPglucose <-> Water + UDP-4-dehydro-6-deoxy-D-glucose  (cytoplasm)
   Genes: WP_044502727.1 or LBUCD034_RS03200

20. xylose isomerase, EC 5.3.1.5
   aldehydo-D-xylose <-> D-xylulose  (cytoplasm)
   Genes: xylA [WP_013727223.1] or LBUCD034_RS02035 or LBUCD034_RS12195 or WP_014940751.1 or LBUCD034_RS11335 or WP_014940891.1